# Valine, leucine and isoleucine biosynthesis - Salicibibacter cibarius
KEGG pathway scia00290
Organism: Salicibibacter cibarius (Prokaryotes > Bacteria > Bacilli > Salicibibacter)
Projected from a reference pathway through KEGG orthologs, so not all of it need apply to this organism.
Class: Metabolism > Amino acid metabolism

[Valine/isoleucine biosynthesis, pyruvate => valine / 2-oxobutanoate => isoleucine (module M00019, complete in this genome)]
(1) Pyruvate => (S)-2-Acetolactate. (S)-2-Acetolactate + CO2 <=> 2 Pyruvate (R00226, EC 2.2.1.6). Catalysed by acetolactate synthase I/II/III large subunit: HUG15_13845, ilvB (HUG15_17225), HUG15_19210, HUG15_01705, HUG15_09280, HUG15_11530; acetolactate synthase I/III small subunit: ilvN (HUG15_17220).
(2) (S)-2-Acetolactate <=> 3-Hydroxy-3-methyl-2-oxobutanoic acid (R05071, EC 1.1.1.86). Catalysed by ketol-acid reductoisomerase: ilvC (HUG15_17215).
(3) 3-Hydroxy-3-methyl-2-oxobutanoic acid <=> (R)-2,3-Dihydroxy-3-methylbutanoate. (R)-2,3-Dihydroxy-3-methylbutanoate + NADP+ <=> 3-Hydroxy-3-methyl-2-oxobutanoic acid + NADPH + H+ (R04440, EC 1.1.1.86). Catalysed by ketol-acid reductoisomerase: ilvC.
  Alternative to steps 2-3: (S)-2-Acetolactate => (R)-2,3-Dihydroxy-3-methylbutanoate. (R)-2,3-Dihydroxy-3-methylbutanoate + NADP+ <=> (S)-2-Acetolactate + NADPH + H+ (R04439, EC 1.1.1.86). Catalysed by ketol-acid reductoisomerase: ilvC.
(4) (R)-2,3-Dihydroxy-3-methylbutanoate => 3-Methyl-2-oxobutanoic acid. (R)-2,3-Dihydroxy-3-methylbutanoate <=> 3-Methyl-2-oxobutanoic acid + H2O (R04441, EC 4.2.1.9). Catalysed by dihydroxy-acid dehydratase: ilvD (HUG15_07700).
(5) 3-Methyl-2-oxobutanoic acid => L-Valine. L-Valine + 2-Oxoglutarate <=> 3-Methyl-2-oxobutanoic acid + L-Glutamate (R01214, EC 2.6.1.42). Catalysed by branched-chain amino acid aminotransferase: ilvE (HUG15_17230), HUG15_20150.
(6) New starting compound: 2-Oxobutanoate => (S)-2-Aceto-2-hydroxybutanoate. Pyruvate + 2-Oxobutanoate <=> (S)-2-Aceto-2-hydroxybutanoate + CO2 (R08648, EC 2.2.1.6). Catalysed by acetolactate synthase I/II/III large subunit: HUG15_13845, ilvB, HUG15_19210, HUG15_01705, HUG15_09280, HUG15_11530; acetolactate synthase I/III small subunit: ilvN.
(7) (S)-2-Aceto-2-hydroxybutanoate <=> (R)-3-Hydroxy-3-methyl-2-oxopentanoate (R05069, EC 1.1.1.86). Catalysed by ketol-acid reductoisomerase: ilvC.
(8) (R)-3-Hydroxy-3-methyl-2-oxopentanoate <=> (R)-2,3-Dihydroxy-3-methylpentanoate. (R)-2,3-Dihydroxy-3-methylpentanoate + NADP+ <=> (R)-3-Hydroxy-3-methyl-2-oxopentanoate + NADPH + H+ (R05068, EC 1.1.1.86). Catalysed by ketol-acid reductoisomerase: ilvC.
(9) (R)-2,3-Dihydroxy-3-methylpentanoate => (S)-3-Methyl-2-oxopentanoic acid. (R)-2,3-Dihydroxy-3-methylpentanoate <=> (S)-3-Methyl-2-oxopentanoic acid + H2O (R05070, EC 4.2.1.9). Catalysed by dihydroxy-acid dehydratase: ilvD.
(10) (S)-3-Methyl-2-oxopentanoic acid => L-Isoleucine. L-Isoleucine + 2-Oxoglutarate <=> (S)-3-Methyl-2-oxopentanoic acid + L-Glutamate (R02199, EC 2.6.1.42). Catalysed by branched-chain amino acid aminotransferase: ilvE, HUG15_20150.

[Leucine biosynthesis, 2-oxoisovalerate => 2-oxoisocaproate (module M00432, complete in this genome)]
(1) 3-Methyl-2-oxobutanoic acid + Acetyl-CoA => alpha-Isopropylmalate. alpha-Isopropylmalate + CoA <=> Acetyl-CoA + 3-Methyl-2-oxobutanoic acid + H2O (R01213, EC 2.3.3.13). Catalysed by 2-isopropylmalate synthase: HUG15_17210, HUG15_11740.
(2) alpha-Isopropylmalate <=> (2R,3S)-3-Isopropylmalate. alpha-Isopropylmalate <=> 2-Isopropylmaleate + H2O (R03968, EC 4.2.1.33). Catalysed by 3-isopropylmalate/(R)-2-methylmalate dehydratase large subunit: leuC (HUG15_17200), HUG15_21030; 3-isopropylmalate/(R)-2-methylmalate dehydratase small subunit: leuD (HUG15_17195), HUG15_21035. Then: (2R,3S)-3-Isopropylmalate <=> 2-Isopropylmaleate + H2O (R04001, EC 4.2.1.33). Catalysed by 3-isopropylmalate/(R)-2-methylmalate dehydratase large subunit: leuC, HUG15_21030; 3-isopropylmalate/(R)-2-methylmalate dehydratase small subunit: leuD, HUG15_21035.
(3) (2R,3S)-3-Isopropylmalate => 4-Methyl-2-oxopentanoate. (2R,3S)-3-Isopropylmalate + NAD+ <=> (2S)-2-Isopropyl-3-oxosuccinate + NADH + H+ (R04426, EC 1.1.1.85). Catalysed by 3-isopropylmalate dehydrogenase: leuB (HUG15_17205). Then: 4-Methyl-2-oxopentanoate + CO2 <=> (2S)-2-Isopropyl-3-oxosuccinate (R01652). Non-enzymatic.

[Isoleucine biosynthesis, pyruvate => 2-oxobutanoate (module M00535, partly present)]
(1) Pyruvate => (R)-2-Methylmalate. Reaction R07399. No gene is listed for this step.
(2) (R)-2-Methylmalate => 2-Methylmaleate. (R)-2-Methylmalate <=> 2-Methylmaleate + H2O (R03896, EC 4.2.1.35). Catalysed by 3-isopropylmalate/(R)-2-methylmalate dehydratase large subunit: leuC, HUG15_21030; 3-isopropylmalate/(R)-2-methylmalate dehydratase small subunit: leuD, HUG15_21035.
(3) 2-Methylmaleate => D-erythro-3-Methylmalate. 2-Methylmaleate + H2O <=> D-erythro-3-Methylmalate (R03898, EC 4.2.1.35). Catalysed by 3-isopropylmalate/(R)-2-methylmalate dehydratase large subunit: leuC, HUG15_21030; 3-isopropylmalate/(R)-2-methylmalate dehydratase small subunit: leuD, HUG15_21035.
(4) D-erythro-3-Methylmalate => 2-Oxobutanoate. 2-Oxobutanoate + CO2 + NADH + H+ <=> D-erythro-3-Methylmalate + NAD+ (R00994, EC 1.1.1.85). Catalysed by 3-isopropylmalate dehydrogenase: leuB.

[Further reactions]
  L-Threonine => 2-Oxobutanoate. L-Threonine <=> 2-Oxobutanoate + Ammonia (R00996, EC 4.3.1.19). Catalysed by threonine dehydratase: eutB (HUG15_01580), ilvA (HUG15_11170).
  3-Methyl-2-oxobutanoic acid => L-Valine. L-Valine + H2O + NAD+ <=> 3-Methyl-2-oxobutanoic acid + Ammonia + NADH + H+ (R01434, EC 1.4.1.9). Catalysed by leucine dehydrogenase: HUG15_10450.
  (S)-3-Methyl-2-oxopentanoic acid => L-Isoleucine. L-Isoleucine + NAD+ + H2O <=> (S)-3-Methyl-2-oxopentanoic acid + Ammonia + NADH + H+ (R02196, EC 1.4.1.9). Catalysed by leucine dehydrogenase: HUG15_10450.
  L-Leucine <=> 4-Methyl-2-oxopentanoate. L-Leucine + H2O + NAD+ <=> 4-Methyl-2-oxopentanoate + Ammonia + NADH + H+ (R01088, EC 1.4.1.9). Catalysed by leucine dehydrogenase: HUG15_10450.
  L-Leucine <=> 4-Methyl-2-oxopentanoate. L-Leucine + 2-Oxoglutarate <=> 4-Methyl-2-oxopentanoate + L-Glutamate (R01090, EC 2.6.1.42). Catalysed by branched-chain amino acid aminotransferase: ilvE, HUG15_20150.

[Modules complete in this genome]
  Valine/isoleucine biosynthesis, pyruvate => valine / 2-oxobutanoate => isoleucine (M00019)
  Isoleucine biosynthesis, threonine => 2-oxobutanoate => isoleucine (M00570)
  Leucine biosynthesis, 2-oxoisovalerate => 2-oxoisocaproate (M00432)
